Organism: Allosphingosinicella flava. Proteins placed by automatic annotation (unreviewed entries).

Sub-pathway: L-alanine and anthranilate from L-kynurenine
Step 1 of 1: kynureninase (EC 3.7.1.3). Genes: kynU (IC614_08160, A0A7T2GI60)
  L-kynurenine + H2O = anthranilate + L-alanine + H(+) [RHEA:16813]
  3-hydroxy-L-kynurenine + H2O = 3-hydroxyanthranilate + L-alanine + H(+) [RHEA:25143]

Pathway: L-kynurenine degradation (amino-acid degradation) in Allosphingosinicella flava.
